# Phvul.003G111900 targets

Organism: Phaseolus vulgaris
Source: PlantRegMap
Method: promoter scan with the factor's binding motif, no further support

Genes with the motif in their promoter (764):
Phvul.011G031000, Phvul.009G182300, Phvul.008G027900, Phvul.007G004400, Phvul.005G077200, Phvul.007G102300, Phvul.009G121500, Phvul.006G129700, Phvul.006G145000, Phvul.001G157600, Phvul.004G174900, Phvul.001G114100, Phvul.005G108100, Phvul.006G096100, Phvul.007G021600, Phvul.009G071400, Phvul.006G210900, Phvul.001G251000, Phvul.011G016500, Phvul.006G178400, Phvul.002G332300, Phvul.009G098700, Phvul.005G141300, Phvul.001G202100, Phvul.001G090000,
Phvul.007G119100, Phvul.006G159500, Phvul.007G030800, Phvul.005G134600, Phvul.003G074100, Phvul.006G125200, Phvul.007G139500, Phvul.009G219800, Phvul.005G144700, Phvul.008G054200, Phvul.003G210000, Phvul.003G028500, Phvul.002G327900, Phvul.006G145800, Phvul.011G011000, Phvul.002G064900, Phvul.011G027200, Phvul.007G009400, Phvul.008G102900, Phvul.011G103800, Phvul.002G164500, Phvul.001G014100, Phvul.002G285700, Phvul.006G206400, Phvul.010G006800,
Phvul.005G084600, Phvul.008G195700, Phvul.010G107700, Phvul.002G030200, Phvul.009G034000, Phvul.006G165800, Phvul.004G045300, Phvul.008G046200, Phvul.006G200200, Phvul.008G068000, Phvul.004G140100, Phvul.001G142100, Phvul.008G190800, Phvul.007G172900, Phvul.008G015500, Phvul.011G091400, Phvul.001G154500, Phvul.010G096300, Phvul.001G253500, Phvul.011G021800, Phvul.006G167600, Phvul.003G159700, Phvul.003G113000, Phvul.008G152600, Phvul.011G091800,
Phvul.003G078000, Phvul.009G250400, Phvul.011G113800, Phvul.010G130800, Phvul.006G176000, Phvul.005G076100, Phvul.001G111000, Phvul.002G058100, Phvul.002G099600, Phvul.011G186100, Phvul.006G198500, Phvul.002G009200, Phvul.009G003700, Phvul.002G021400, Phvul.006G119400, Phvul.011G050300, Phvul.005G078600, Phvul.002G123800, Phvul.002G069800, Phvul.002G047000, Phvul.011G019100, Phvul.006G129400, Phvul.009G255000, Phvul.009G163300, Phvul.009G139100,
Phvul.008G109500, Phvul.004G076200, Phvul.003G020100, Phvul.003G075900, Phvul.003G149300, Phvul.003G166400, Phvul.005G142300, Phvul.009G084900, Phvul.011G003000, Phvul.001G230500, Phvul.006G144300, Phvul.007G063600, Phvul.011G100300, Phvul.002G055200, Phvul.002G111600, Phvul.007G218600, Phvul.001G076800, Phvul.004G072100, Phvul.008G167600, Phvul.005G013900, Phvul.007G139400, Phvul.009G158000, Phvul.008G288400, Phvul.005G008300, Phvul.010G122400,
Phvul.006G142600, Phvul.004G146500, Phvul.008G005500, Phvul.008G252500, Phvul.005G057700, Phvul.007G059700, Phvul.010G045000, Phvul.003G242200, Phvul.009G251600, Phvul.001G119500, Phvul.008G078200, Phvul.001G101600, Phvul.002G093500, Phvul.011G025200, Phvul.011G194200, Phvul.002G125800, Phvul.010G037000, Phvul.001G197100, Phvul.003G203300, Phvul.006G139400, Phvul.011G123700, Phvul.006G107800, Phvul.009G056400, Phvul.003G028200, Phvul.007G102100,
Phvul.002G133600, Phvul.008G153700, Phvul.007G267000, Phvul.007G250800, Phvul.009G020300, Phvul.001G099600, Phvul.003G249300, Phvul.004G161600, Phvul.008G248800, Phvul.009G257000, Phvul.011G066900, Phvul.007G197500, Phvul.003G212100, Phvul.007G025300, Phvul.007G210800, Phvul.009G047500, Phvul.005G034700, Phvul.001G010500, Phvul.003G260800, Phvul.011G013200, Phvul.001G115500, Phvul.004G121300, Phvul.008G036700, Phvul.008G111000, Phvul.002G052900,
Phvul.003G180300, Phvul.006G029600, Phvul.006G189600, Phvul.010G101600, Phvul.009G235700, Phvul.011G038400, Phvul.009G078100, Phvul.002G256000, Phvul.001G049400, Phvul.004G140700, Phvul.008G255600, Phvul.011G177700, Phvul.003G005900, Phvul.006G096900, Phvul.005G089700, Phvul.010G149500, Phvul.011G189800, Phvul.003G284100, Phvul.009G117600, Phvul.011G037300, Phvul.008G197300, Phvul.003G080600, Phvul.005G111500, Phvul.002G326800, Phvul.008G060400,
Phvul.006G126000, Phvul.004G167100, Phvul.009G239300, Phvul.002G304300, Phvul.009G157300, Phvul.008G003500, Phvul.008G012100, Phvul.007G183100, Phvul.003G017800, Phvul.009G114600, Phvul.005G111400, Phvul.001G106700, Phvul.010G124700, Phvul.002G267000, Phvul.008G052100, Phvul.001G131300, Phvul.002G117000, Phvul.003G050700, Phvul.005G025200, Phvul.002G182600, Phvul.009G009600, Phvul.005G098400, Phvul.002G128200, Phvul.005G044300, Phvul.004G089500,
Phvul.007G244000, Phvul.008G165800, Phvul.001G142000, Phvul.002G102900, Phvul.004G154000, Phvul.002G170500, Phvul.009G167400, Phvul.004G020400, Phvul.010G024200, Phvul.009G213700, Phvul.001G138300, Phvul.007G013200, Phvul.009G109600, Phvul.005G070500, Phvul.006G206800, Phvul.006G219800, Phvul.009G213200, Phvul.006G193800, Phvul.003G071100, Phvul.005G111700, Phvul.008G018200, Phvul.009G245200, Phvul.007G205100, Phvul.002G067500, Phvul.011G169600,
Phvul.003G264000, Phvul.010G164500, Phvul.003G268200, Phvul.006G098300, Phvul.003G104100, Phvul.009G215500, Phvul.006G063900, Phvul.011G173500, Phvul.001G053000, Phvul.002G276700, Phvul.009G236700, Phvul.003G223200, Phvul.002G066500, Phvul.001G083800, Phvul.003G151400, Phvul.011G099200, Phvul.011G054100, Phvul.003G065700, Phvul.006G169700, Phvul.006G082700, Phvul.002G211000, Phvul.003G270400, Phvul.002G151200, Phvul.006G122500, Phvul.007G110200,
Phvul.003G032900, Phvul.005G130300, Phvul.011G078900, Phvul.010G075000, Phvul.003G176400, Phvul.001G212500, Phvul.008G167900, Phvul.005G141500, Phvul.002G166200, Phvul.005G176000, Phvul.005G174600, Phvul.008G111400, Phvul.002G181100, Phvul.003G261900, Phvul.003G175600, Phvul.007G187100, Phvul.009G095500, Phvul.002G312600, Phvul.010G065800, Phvul.007G147800, Phvul.010G114900, Phvul.006G010900, Phvul.002G291900, Phvul.004G143400, Phvul.004G155200,
Phvul.003G108600, Phvul.007G098800, Phvul.003G091600, Phvul.006G058900, Phvul.006G152600, Phvul.006G076600, Phvul.008G222300, Phvul.004G037000, Phvul.007G164600, Phvul.005G120900, Phvul.010G071200, Phvul.003G217100, Phvul.004G047900, Phvul.003G003900, Phvul.007G021500, Phvul.003G115900, Phvul.006G028700, Phvul.005G056200, Phvul.003G018500, Phvul.010G069000, Phvul.009G092200, Phvul.006G079700, Phvul.002G046400, Phvul.009G235800, Phvul.001G209300,
Phvul.002G125900, Phvul.004G019400, Phvul.002G202300, Phvul.003G042000, Phvul.009G130100, Phvul.005G119500, Phvul.007G168100, Phvul.003G135300, Phvul.009G050800, Phvul.010G088800, Phvul.011G175100, Phvul.004G162800, Phvul.007G034300, Phvul.006G019500, Phvul.006G170000, Phvul.003G123600, Phvul.002G145400, Phvul.011G106700, Phvul.008G148400, Phvul.004G158100, Phvul.008G142800, Phvul.003G155200, Phvul.011G103900, Phvul.009G010900, Phvul.003G290300,
Phvul.003G268700, Phvul.005G034900, Phvul.001G195600, Phvul.008G283900, Phvul.002G006100, Phvul.002G041700, Phvul.007G061200, Phvul.006G032700, Phvul.011G063800, Phvul.003G077300, Phvul.003G024900, Phvul.009G123400, Phvul.008G287800, Phvul.007G259400, Phvul.007G085500, Phvul.002G125400, Phvul.009G207500, Phvul.001G027600, Phvul.001G024700, Phvul.004G019900, Phvul.003G193200, Phvul.003G237300, Phvul.009G071500, Phvul.005G125600, Phvul.007G003600,
Phvul.002G319100, Phvul.008G071400, Phvul.005G083500, Phvul.002G222300, Phvul.002G306100, Phvul.011G062100, Phvul.010G019400, Phvul.004G114200, Phvul.002G303200, Phvul.002G136300, Phvul.007G006700, Phvul.008G032300, Phvul.008G081800, Phvul.008G079900, Phvul.011G090100, Phvul.003G088600, Phvul.005G019500, Phvul.007G015800, Phvul.009G058000, Phvul.010G054800, Phvul.009G094200, Phvul.008G175700, Phvul.004G014500, Phvul.011G030000, Phvul.008G102400,
Phvul.007G020800, Phvul.001G052200, Phvul.004G063300, Phvul.005G164700, Phvul.008G105700, Phvul.011G178800, Phvul.002G066700, Phvul.008G057900, Phvul.011G169000, Phvul.011G001000, Phvul.002G130400, Phvul.010G086900, Phvul.005G142100, Phvul.003G079700, Phvul.007G027000, Phvul.007G130300, Phvul.002G017700, Phvul.007G140900, Phvul.004G080800, Phvul.005G057400, Phvul.008G034500, Phvul.003G036500, Phvul.001G102100, Phvul.009G248100, Phvul.010G000600,
Phvul.003G161200, Phvul.001G014800, Phvul.011G064000, Phvul.003G173000, Phvul.004G077400, Phvul.007G092700, Phvul.003G221800, Phvul.002G050700, Phvul.003G123000, Phvul.004G163300, Phvul.001G258200, Phvul.001G116600, Phvul.010G087200, Phvul.009G116300, Phvul.007G046300, Phvul.006G088900, Phvul.003G278700, Phvul.007G111900, Phvul.006G116200, Phvul.003G131300, Phvul.010G011100, Phvul.006G148000, Phvul.002G221500, Phvul.007G074500, Phvul.007G186700,
Phvul.001G164900, Phvul.005G060300, Phvul.005G161200, Phvul.010G085700, Phvul.006G016200, Phvul.005G141400, Phvul.007G262500, Phvul.010G075700, Phvul.005G018200, Phvul.010G082300, Phvul.001G233400, Phvul.008G273500, Phvul.009G087100, Phvul.002G332200, Phvul.010G101500, Phvul.002G147200, Phvul.011G206900, Phvul.003G193300, Phvul.010G084000, Phvul.009G012800, Phvul.006G034100, Phvul.005G010700, Phvul.011G117100, Phvul.007G063200, Phvul.001G198500,
Phvul.008G222600, Phvul.007G105100, Phvul.002G272300, Phvul.003G190800, Phvul.009G195000, Phvul.006G022700, Phvul.002G316500, Phvul.001G131200, Phvul.001G022000, Phvul.007G232000, Phvul.003G081500, Phvul.011G127100, Phvul.011G206400, Phvul.003G280600, Phvul.010G079300, Phvul.011G091700, Phvul.003G023900, Phvul.006G209200, Phvul.002G149800, Phvul.006G008800, Phvul.008G101600, Phvul.005G172800, Phvul.002G006500, Phvul.008G146100, Phvul.002G042800,
Phvul.007G111300, Phvul.007G072400, Phvul.001G122500, Phvul.001G259300, Phvul.003G212400, Phvul.011G072300, Phvul.009G023900, Phvul.006G211100, Phvul.003G005600, Phvul.006G179800, Phvul.005G003200, Phvul.007G113100, Phvul.004G034400, Phvul.007G034800, Phvul.011G161700, Phvul.002G301700, Phvul.011G212300, Phvul.002G212300, Phvul.008G143700, Phvul.001G210300, Phvul.009G164100, Phvul.005G035800, Phvul.007G002800, Phvul.011G120500, Phvul.006G181500,
Phvul.008G211300, Phvul.005G092500, Phvul.009G152900, Phvul.011G121100, Phvul.007G145100, Phvul.009G244300, Phvul.002G320800, Phvul.002G245300, Phvul.007G235100, Phvul.001G220600, Phvul.008G056500, Phvul.009G230700, Phvul.004G025800, Phvul.004G158200, Phvul.009G061300, Phvul.002G024600, Phvul.001G059600, Phvul.007G039500, Phvul.010G033600, Phvul.009G068900, Phvul.008G024800, Phvul.010G101800, Phvul.002G022400, Phvul.001G042600, Phvul.007G273100,
Phvul.004G086100, Phvul.009G003800, Phvul.002G123300, Phvul.002G173600, Phvul.002G026600, Phvul.001G018500, Phvul.003G271500, Phvul.006G056000, Phvul.005G156600, Phvul.003G147200, Phvul.001G208000, Phvul.011G148300, Phvul.008G189200, Phvul.003G201000, Phvul.008G283400, Phvul.003G048800, Phvul.001G214400, Phvul.002G198300, Phvul.005G116500, Phvul.009G226000, Phvul.007G060000, Phvul.004G176000, Phvul.001G113800, Phvul.003G191100, Phvul.006G169400,
Phvul.006G101200, Phvul.003G259000, Phvul.009G240100, Phvul.005G158700, Phvul.011G114500, Phvul.004G152100, Phvul.003G039200, Phvul.002G190000, Phvul.005G062800, Phvul.008G083700, Phvul.003G242600, Phvul.010G046300, Phvul.008G243700, Phvul.006G091900, Phvul.002G012800, Phvul.001G220100, Phvul.002G163100, Phvul.011G053100, Phvul.008G222400, Phvul.003G020000, Phvul.001G245700, Phvul.003G062800, Phvul.003G047400, Phvul.002G286800, Phvul.010G060000,
Phvul.008G256900, Phvul.009G013500, Phvul.009G080700, Phvul.002G224600, Phvul.011G072100, Phvul.010G053300, Phvul.011G111300, Phvul.006G215500, Phvul.005G132600, Phvul.001G061400, Phvul.003G271800, Phvul.004G160400, Phvul.003G089400, Phvul.006G146700, Phvul.001G200500, Phvul.005G041400, Phvul.007G178500, Phvul.005G104200, Phvul.001G075500, Phvul.004G060000, Phvul.006G015300, Phvul.005G178700, Phvul.001G032300, Phvul.003G172700, Phvul.002G169800,
Phvul.008G240800, Phvul.006G218600, Phvul.007G005400, Phvul.009G007600, Phvul.005G084100, Phvul.006G212000, Phvul.006G097700, Phvul.009G139900, Phvul.007G174500, Phvul.004G044100, Phvul.003G055100, Phvul.003G115800, Phvul.008G287700, Phvul.005G134900, Phvul.002G270300, Phvul.008G246900, Phvul.001G183900, Phvul.003G134000, Phvul.004G039200, Phvul.007G026400, Phvul.007G133300, Phvul.010G008700, Phvul.008G288000, Phvul.003G160300, Phvul.002G331600,
Phvul.003G073400, Phvul.009G183000, Phvul.011G045200, Phvul.001G121600, Phvul.010G121200, Phvul.002G288800, Phvul.008G088500, Phvul.L004100, Phvul.001G205500, Phvul.007G135400, Phvul.004G106000, Phvul.003G016900, Phvul.011G198500, Phvul.006G060200, Phvul.003G063500, Phvul.011G091100, Phvul.008G279400, Phvul.006G065300, Phvul.003G100200, Phvul.001G020500, Phvul.008G091400, Phvul.011G056800, Phvul.005G159100, Phvul.011G153600, Phvul.008G088400,
Phvul.002G026100, Phvul.003G296900, Phvul.011G112700, Phvul.006G175900, Phvul.008G091300, Phvul.003G054100, Phvul.007G012100, Phvul.010G158700, Phvul.009G262100, Phvul.007G018000, Phvul.002G011400, Phvul.007G025100, Phvul.009G044500, Phvul.009G258700, Phvul.004G063000, Phvul.005G133400, Phvul.004G097800, Phvul.002G153900, Phvul.005G153400, Phvul.007G091800, Phvul.007G234300, Phvul.009G015000, Phvul.008G118000, Phvul.005G098600, Phvul.004G070200,
Phvul.002G087700, Phvul.008G104200, Phvul.004G102200, Phvul.002G296100, Phvul.003G240300, Phvul.001G192000, Phvul.004G091500, Phvul.003G233600, Phvul.005G014900, Phvul.007G190000, Phvul.002G311100, Phvul.002G194000, Phvul.008G136900, Phvul.002G299400, Phvul.002G164800, Phvul.006G218900, Phvul.001G257300, Phvul.009G006100, Phvul.005G153200, Phvul.002G060600, Phvul.001G167300, Phvul.002G263300, Phvul.006G167500, Phvul.006G185600, Phvul.002G294800,
Phvul.001G089200, Phvul.008G097000, Phvul.007G245700, Phvul.011G088900, Phvul.003G110500, Phvul.009G209400, Phvul.010G021400, Phvul.002G227800, Phvul.008G181200, Phvul.003G224300, Phvul.003G053700, Phvul.002G102300, Phvul.007G119200, Phvul.011G058400, Phvul.010G036900, Phvul.005G068100, Phvul.002G004000, Phvul.009G085700, Phvul.007G002600, Phvul.003G237500, Phvul.010G157700, Phvul.009G116700, Phvul.005G013500, Phvul.001G003300, Phvul.011G141300,
Phvul.002G125600, Phvul.010G141300, Phvul.010G119700, Phvul.007G122800, Phvul.001G002300, Phvul.011G148500, Phvul.008G124600, Phvul.008G052300, Phvul.001G146100, Phvul.011G117400, Phvul.003G218700, Phvul.005G155900, Phvul.010G065200, Phvul.008G255700
